A KEGG organism pathway
Organism: Pseudoalteromonas xiamenensis (Prokaryotes > Bacteria > other Gammaproteobacteria > Pseudoalteromonas)
The steps and any description are KEGG's general ones. This genome's genes are matched to them by orthology.

Reaction sequence 1:
(1) UDP-glucose => UDP-glucuronate. UDP-glucose + H2O + 2 NAD+ <=> UDP-glucuronate + 2 NADH + 2 H+ (R00286, EC 1.1.1.22). Catalysed by UDPglucose 6-dehydrogenase: J5O05_07105.
(2) UDP-glucuronate <=> UDP-D-galacturonate (R01385, EC 5.1.3.6). Catalysed by UDP-glucuronate 4-epimerase: J5O05_02355.

Further reactions:
* 2,5-Dioxopentanoate <=> 2-Oxoglutarate. 2,5-Dioxopentanoate + NADP+ + H2O <=> 2-Oxoglutarate + NADPH + H+ (R00264, EC 1.2.1.26). Catalysed by 2,5-dioxopentanoate dehydrogenase: J5O05_01225.

Name of this pathway: Ascorbate and aldarate metabolism - Pseudoalteromonas xiamenensis
KEGG pathway pxi00053
Class: Metabolism > Carbohydrate metabolism

Modules complete in this genome:
* UDP-GlcA/GalA biosynthesis, UDP-Glc => UDP-GlcA => UDP-GalA (M00999)
